Organism: Lupinus albus
Source: MapMan bin assignment (PLAZA 5.0)

Genes assigned to this bin (1):
- Lalb_Chr01g0022101

MapMan bin: Protein biosynthesis > organelle machinery > mitochondrial ribosome > small ribosomal subunit proteome > component mtRPS5
Identifier: 17.7.1.2.4
Parent bin: Protein biosynthesis > organelle machinery > mitochondrial ribosome > small ribosomal subunit proteome
